A KEGG organism pathway
Organism: Halotalea alkalilenta (Prokaryotes > Bacteria > other Gammaproteobacteria > Halotalea)
The steps and any description are KEGG's general ones. This genome's genes are matched to them by orthology.
Only part of this genome's gene assignments is listed here.

## Reactions
1D-myo-Inositol 3-phosphate => myo-Inositol. 1D-myo-Inositol 3-phosphate + H2O <=> myo-Inositol + Orthophosphate (R01187, EC 3.1.3.25). Catalysed by myo-inositol-1(or 4)-monophosphatase: A5892_12905, A5892_17315.
Inositol 1-phosphate => myo-Inositol. Inositol 1-phosphate + H2O <=> myo-Inositol + Orthophosphate (R01185, EC 3.1.3.25). Catalysed by myo-inositol-1(or 4)-monophosphatase: A5892_12905, A5892_17315.
3-Oxopropanoate => Acetyl-CoA. 3-Oxopropanoate + CoA + NAD+ <=> Acetyl-CoA + CO2 + NADH + H+ (R00705, EC 1.2.1.18, 1.2.1.27). Catalysed by malonate-semialdehyde dehydrogenase (acetylating) / methylmalonate-semialdehyde dehydrogenase: A5892_11530.
3-Oxopropanoate => Acetyl-CoA. 3-Oxopropanoate + CoA + NADP+ <=> Acetyl-CoA + CO2 + NADPH + H+ (R00706, EC 1.2.1.18). Catalysed by malonate-semialdehyde dehydrogenase (acetylating) / methylmalonate-semialdehyde dehydrogenase: A5892_11530.
Glycerone phosphate => D-Glyceraldehyde 3-phosphate. D-Glyceraldehyde 3-phosphate <=> Glycerone phosphate (R01015, EC 5.3.1.1). Catalysed by triosephosphate isomerase (TIM): A5892_00155.
myo-Inositol 4-phosphate => myo-Inositol. myo-Inositol 4-phosphate + H2O <=> myo-Inositol + Orthophosphate (R01186, EC 3.1.3.25). Catalysed by myo-inositol-1(or 4)-monophosphatase: A5892_12905, A5892_17315.

This pathway is Inositol phosphate metabolism - Halotalea alkalilenta.
KEGG pathway haa00562
Class: Metabolism > Carbohydrate metabolism
